One subsystem of EMBL GEMs Halodesulfovibrio marinisediminis DSM 17456, a genome-scale metabolic model of Halodesulfovibrio marinisediminis DSM 17456: 84 reactions and 50 genes.
The model file names no subsystems; reactions are grouped by the subsystem or pathway that their identifiers have in BiGG, VMH, KEGG or MetaCyc, so a group may be only a fragment of its pathway.

reaction | equation | compartment | EC | gene rule | PMID
Adenylate kinase | AMP + ATP <-> 2 ADP | cytosol | 2.7.4.3 | WP_074215461.1 | -
Adentylate kinase (GTP) | AMP + GTP <-> ADP + GDP | cytosol | 2.7.4.4 | WP_074215461.1 | -
ATP amine hydrolysis (spontaneous) | ATP + H+ + H2O -> ITP + Ammonium | cytosol | 3.5.4.18 | none (spontaneous) | -
Adentylate kinase (ITP) | AMP + ITP <-> ADP + IDP | cytosol | - | WP_074215461.1 | -
Nucleoside-triphosphatase (ITP) | H2O + ITP -> H+ + IDP + Phosphate | cytosol | 3.6.1.5 | WP_074217680.1 | -
Nucleoside triphosphate pyrophosphorylase (itp) | H2O + ITP -> H+ + IMP + Diphosphate | cytosol | 3.6.1.8 | WP_074216529.1 | -
5'-nucleotidase (IMP) | H2O + IMP -> Inosine + Phosphate | cytosol | 3.1.3.5 | WP_074215072.1 | -
Purine-nucleoside phosphorylase (Inosine) | Inosine + Phosphate <-> Hypoxanthine + Alpha-D-Ribose 1-phosphate | cytosol | 2.4.2.15 | WP_074214995.1 | -
Hypoxanthine dehydrogenase | H2O + Hypoxanthine + Nicotinamide adenine dinucleotide -> H+ + Nicotinamide adenine dinucleotide - reduced + Xanthine | cytosol | 1.17.1.4 | WP_074216655.1 or WP_074217339.1 or WP_084539415.1 or (WP_074215371.1 and WP_074215372.1 and WP_074217338.1) | -
Purine-nucleoside phosphorylase (Xanthosine) | Phosphate + Xanthosine <-> Alpha-D-Ribose 1-phosphate + Xanthine | cytosol | 2.4.2.1 | WP_074214995.1 | -
Purine-nucleoside phosphorylase (Adenosine) | Adenosine + Phosphate <-> Adenine + Alpha-D-Ribose 1-phosphate | cytosol | 2.4.2.1 | WP_074214995.1 | -
Adenine deaminase | Adenine + H+ + H2O -> Hypoxanthine + Ammonium | cytosol | 3.5.4.2 | WP_074216913.1 | -
Hypoxanthine phosphoribosyltransferase (Hypoxanthine) | Hypoxanthine + 5-Phospho-alpha-D-ribose 1-diphosphate -> IMP + Diphosphate | cytosol | 2.4.2.8 | WP_074215532.1 or WP_074217366.1 | -
Purine-nucleoside phosphorylase (Deoxyinosine) | Deoxyinosine + Phosphate <-> 2-Deoxy-D-ribose 1-phosphate + Hypoxanthine | cytosol | 2.4.2.4 | WP_074214995.1 | -
Deoxyuridine phosphorylase | Deoxyuridine + Phosphate <-> 2-Deoxy-D-ribose 1-phosphate + Uracil | cytosol | 2.4.2.4 | - | -
Purine-nucleoside phosphorylase (Deoxyadenosine) | Deoxyadenosine + Phosphate <-> 2-Deoxy-D-ribose 1-phosphate + Adenine | cytosol | 2.4.2.1 | WP_074214995.1 | -
Purine-nucleoside phosphorylase (Deoxyguanosine) | Deoxyguanosine + Phosphate <-> 2-Deoxy-D-ribose 1-phosphate + Guanine | cytosol | 2.4.2.4 | WP_074214995.1 | -
Guanine phosphoribosyltransferase | Guanine + 5-Phospho-alpha-D-ribose 1-diphosphate -> GMP + Diphosphate | cytosol | 2.4.2.8 | WP_074215532.1 or WP_074217366.1 | -
Guanylate kinase (GMP:ATP) | ATP + GMP <-> ADP + GDP | cytosol | 2.7.4.8 | WP_074217708.1 | -
5'-nucleotidase (GMP) | GMP + H2O -> Guanosine + Phosphate | cytosol | 3.1.3.5 | WP_074215072.1 | -
Purine-nucleoside phosphorylase (Guanosine) | Guanosine + Phosphate <-> Guanine + Alpha-D-Ribose 1-phosphate | cytosol | 2.4.2.15 | WP_074214995.1 | -
Adenine phosphoribosyltransferase | Adenine + 5-Phospho-alpha-D-ribose 1-diphosphate -> AMP + Diphosphate | cytosol | 2.4.2.8 | WP_074215532.1 | -
Dihydrouracil dehydrogenase (NAD) | 5,6-dihydrouracil + Nicotinamide adenine dinucleotide <-> H+ + Nicotinamide adenine dinucleotide - reduced + Uracil | cytosol | 1.3.1.1 | - | -
Uracil phosphoribosyltransferase | 5-Phospho-alpha-D-ribose 1-diphosphate + Uracil -> Diphosphate + UMP | cytosol | 2.4.2.9 | WP_074215363.1 or WP_074217402.1 | -
5'-nucleotidase (UMP) | H2O + UMP -> Phosphate + Uridine | cytosol | 3.1.3.5 | WP_074215072.1 | -
UMP kinase | ATP + UMP <-> ADP + UDP | cytosol | 2.7.4.4 | WP_074216961.1 or WP_074217399.1 | -
Xanthine dehydrogenase | H2O + Nicotinamide adenine dinucleotide + Xanthine -> H+ + Nicotinamide adenine dinucleotide - reduced + Urate | cytosol | 1.17.1.4 | WP_074216655.1 or WP_074217339.1 or WP_084539415.1 or (WP_074215371.1 and WP_074215372.1 and WP_074217338.1) | -
Xanthine phosphoribosyltransferase | 5-Phospho-alpha-D-ribose 1-diphosphate + Xanthine -> Diphosphate + Xanthosine 5'-phosphate | cytosol | 2.4.2.8 | WP_074215532.1 or WP_074217366.1 | -
5'-nucleotidase (XMP) | H2O + Xanthosine 5'-phosphate -> Phosphate + Xanthosine | cytosol | 3.1.3.5 | WP_074215072.1 | -
Cytosine deaminase | Cytosine + H+ + H2O -> Ammonium + Uracil | cytosol | 3.5.4.1 | WP_084539455.1 | -
Cytidylate kinase (CMP) | ATP + CMP <-> ADP + CDP | cytosol | 2.7.4.25 | WP_074217399.1 | -
Nucleoside-diphosphate kinase (ATP:CDP) | ATP + CDP <-> ADP + CTP | cytosol | 2.7.4.6 | WP_074215461.1 or WP_074215759.1 | -
Nucleoside-triphosphatase (CTP) | CTP + H2O -> CDP + H+ + Phosphate | cytosol | 3.6.1.5 | WP_074217680.1 | -
Pyruvate kinase(4) | CDP + H+ + Phosphoenolpyruvate -> CTP + Pyruvate | cytosol | 2.7.1.40 | WP_074216991.1 | -
Nucleoside triphosphate pyrophosphorylase (ctp) | CTP + H2O -> CMP + H+ + Diphosphate | cytosol | 3.6.1.8 | WP_074215012.1 or WP_074217853.1 or WP_074217896.1 | -
Ribonucleoside triphosphate reductase  CTP | CTP + Reduced thioredoxin -> DCTP + H2O + Oxidized thioredoxin | cytosol | 1.17.4.2 | WP_074216513.1 | -
Nucleoside-diphosphate kinase (ATP:dCDP) | ATP + DCDP <-> ADP + DCTP | cytosol | 2.7.4.6 | WP_074215461.1 or WP_074215759.1 | -
Nucleoside triphosphate pyrophosphorylase (dctp) | DCTP + H2O -> DCMP + H+ + Diphosphate | cytosol | 3.6.1.65 | WP_074215012.1 or WP_074217853.1 or WP_074217896.1 | -
Cytidylate kinase (dCMP) | ATP + DCMP <-> ADP + DCDP | cytosol | 2.7.4.25 | WP_074217399.1 | -
5'-nucleotidase (dCMP) | DCMP + H2O -> Deoxycytidine + Phosphate | cytosol | 3.1.3.89 | WP_074215072.1 | -
Deoxycytidine deaminase | Deoxycytidine + H+ + H2O -> Deoxyuridine + Ammonium | cytosol | 3.5.4.5 | WP_074217393.1 | -
Ribonucleoside-diphosphate reductase (CDP) | CDP + Reduced thioredoxin -> DCDP + H2O + Oxidized thioredoxin | cytosol | 1.17.4.1 | WP_020001787.1 or WP_074218022.1 | -
Diguanylate cyclase | 2 GTP -> 2 Diphosphate + Cyclic diguanosine monophosphate | cytosol | - | WP_074215629.1 or WP_074215826.1 or WP_074216186.1 or WP_074216665.1 or WP_074216972.1 or WP_074217092.1 or WP_074217799.1 or WP_074217930.1 or WP_084539338.1 or WP_084539349.1 or WP_084539399.1 or WP_084539400.1 or WP_084539467.1 | -
GTP amine hydrolysis (spontaneous) | GTP + H+ + H2O -> Ammonium + XTP | cytosol | - | none (spontaneous) | -
Nucleoside triphosphate pyrophosphorylase (xtp) | H2O + XTP -> H+ + Diphosphate + Xanthosine 5'-phosphate | cytosol | 3.6.1.66 | WP_074216529.1 | -
Linear diguanylate phosphodiesterase | H2O + 5-Phosphoguanylyl(3->5)guanosine -> 2 GMP + H+ | cytosol | - | - | -
Nucleoside-diphosphate kinase (ATP:GDP) | ATP + GDP <-> ADP + GTP | cytosol | 2.7.4.6 | WP_074215461.1 or WP_074215759.1 | -
Nucleoside-diphosphate kinase (ATP:UDP) | ATP + UDP <-> ADP + UTP | cytosol | 2.7.4.6 | WP_074215461.1 or WP_074215759.1 | -
Nucleoside triphosphate pyrophosphorylase (utp) | H2O + UTP -> H+ + Diphosphate + UMP | cytosol | 3.6.1.8 | WP_074215012.1 | -
Ribonucleoside triphosphate reductase  UTP | Reduced thioredoxin + UTP -> DUTP + H2O + Oxidized thioredoxin | cytosol | 1.17.4.2 | WP_074216513.1 | -
DUTP diphosphatase | DUTP + H2O -> DUMP + H+ + Diphosphate | cytosol | 3.6.1.23 | WP_074215756.1 or WP_074217454.1 | -
5'-nucleotidase (dUMP) | DUMP + H2O -> Deoxyuridine + Phosphate | cytosol | 3.1.3.89 | WP_074215072.1 | -
Thymidylate synthase | DUMP + 5,10-Methylenetetrahydrofolate -> 7,8-Dihydrofolate + DTMP | cytosol | 2.1.1.45 | WP_074214950.1 or WP_074217542.1 | -
DTMP kinase | ATP + DTMP <-> ADP + DTDP | cytosol | 2.7.4.9 | WP_074215074.1 | -
Nucleoside-diphosphate kinase (ATP:dTDP) | ATP + DTDP <-> ADP + DTTP | cytosol | 2.7.4.6 | WP_074215461.1 or WP_074215759.1 | -
Nucleoside triphosphate pyrophosphorylase (dttp) | DTTP + H2O -> DTMP + H+ + Diphosphate | cytosol | 3.6.1.19 | WP_074215012.1 | -
5'-nucleotidase (dTMP) | DTMP + H2O -> Phosphate + Thymidine | cytosol | 3.1.3.89 | WP_074215072.1 | -
Thymidine kinase (ATP:thymidine) | ATP + Thymidine -> ADP + DTMP + H+ | cytosol | 2.7.1.21 | - | -
Uridylate kinase (dUMP) | ATP + DUMP <-> ADP + DUDP | cytosol | 2.7.4.9 | WP_074216961.1 | -
Nucleoside-diphosphate kinase (ATP:dUDP) | ATP + DUDP <-> ADP + DUTP | cytosol | 2.7.4.6 | WP_074215461.1 or WP_074215759.1 | -
Nicotinate-nucleotide adenylyltransferase | ATP + H+ + Nicotinate D-ribonucleotide <-> Deamino-NAD+ + Diphosphate | cytosol | 2.7.7.18 | WP_074215308.1 | -
5'-nucleotidase (CMP) | CMP + H2O -> Cytidine + Phosphate | cytosol | 3.1.3.91 | WP_074215072.1 | -
Cytidine deaminase | Cytidine + H+ + H2O -> Ammonium + Uridine | cytosol | 3.5.4.5 | WP_074217393.1 | -
5'-nucleotidase (AMP) | AMP + H2O -> Adenosine + Phosphate | cytosol | 3.1.3.5 | WP_074215072.1 | -
Adenosine kinase | Adenosine + ATP -> ADP + AMP + H+ | cytosol | 2.7.1.74 | WP_074215108.1 or WP_074215461.1 | -
Nucleoside-triphosphatase (GTP) | GTP + H2O -> GDP + H+ + Phosphate | cytosol | 3.6.5.6 | WP_074217680.1 | -
Nucleoside triphosphate pyrophosphorylase (gtp) | GTP + H2O -> GMP + H+ + Diphosphate | cytosol | 3.6.1.8 | WP_074215012.1 or WP_074217853.1 | -
Nucleoside triphosphate pyrophosphorylase (atp) | ATP + H2O -> AMP + H+ + Diphosphate | cytosol | 3.6.1.8 | WP_074215012.1 | -
Pyruvate kinase(2) | H+ + Phosphoenolpyruvate + UDP -> Pyruvate + UTP | cytosol | 2.7.1.40 | WP_074216991.1 | -
Pyruvate kinase(3) | GDP + H+ + Phosphoenolpyruvate -> GTP + Pyruvate | cytosol | 2.7.1.40 | WP_074216991.1 | -
Ribonucleoside-diphosphate reductase (ADP) | ADP + Reduced thioredoxin -> DADP + H2O + Oxidized thioredoxin | cytosol | 1.17.4.1 | WP_020001787.1 or WP_074218022.1 | -
Deoxyadenylate kinase | ATP + DAMP <-> ADP + DADP | cytosol | 2.7.4.3 | WP_074215461.1 or WP_074215592.1 | -
Nucleoside-diphosphate kinase (ATP:dADP) | ATP + DADP <-> ADP + DATP | cytosol | 2.7.4.6 | WP_074215461.1 or WP_074215759.1 | -
Nucleoside triphosphate pyrophosphorylase (datp) | DATP + H2O -> DAMP + H+ + Diphosphate | cytosol | 3.6.1.19 | WP_074215012.1 | -
5'-nucleotidase (dAMP) | DAMP + H2O -> Deoxyadenosine + Phosphate | cytosol | 3.1.3.89 | WP_074215072.1 | -
Deoxyadenosine deaminase | Deoxyadenosine + H+ + H2O -> Deoxyinosine + Ammonium | cytosol | 3.5.4.4 | - | -
Ribonucleoside-diphosphate reductase (GDP) | GDP + Reduced thioredoxin -> DGDP + H2O + Oxidized thioredoxin | cytosol | 1.17.4.1 | WP_020001787.1 or WP_074218022.1 | -
Deoxyguanylate kinase (dGMP:ATP) | ATP + DGMP <-> ADP + DGDP | cytosol | 2.7.4.8 | WP_074217708.1 | -
Nucleoside-diphosphate kinase (ATP:dGDP) | ATP + DGDP <-> ADP + DGTP | cytosol | 2.7.4.6 | WP_074215461.1 or WP_074215759.1 | -
Nucleoside triphosphate pyrophosphorylase (dgtp) | DGTP + H2O -> DGMP + H+ + Diphosphate | cytosol | 3.6.1.19 | WP_074215012.1 or WP_074217853.1 | -
5'-nucleotidase (dGMP) | DGMP + H2O -> Deoxyguanosine + Phosphate | cytosol | 3.1.3.89 | WP_074215072.1 | -
Ribonucleoside-diphosphate reductase (UDP) | Reduced thioredoxin + UDP -> DUDP + H2O + Oxidized thioredoxin | cytosol | 1.17.4.1 | WP_020001787.1 or WP_074218022.1 | -
Ribonucleoside triphosphate reductase  ATP | ATP + Reduced thioredoxin -> DATP + H2O + Oxidized thioredoxin | cytosol | 1.17.4.2 | WP_074216513.1 | -
Ribonucleoside triphosphate reductase  GTP | GTP + Reduced thioredoxin -> DGTP + H2O + Oxidized thioredoxin | cytosol | 1.17.4.2 | WP_074216513.1 | -

Subsystem: Nucleotide Salvage Pathway